Lysine biosynthesis in Desulfomarina profundi KT2

Genome GCF_019703855.1 (Thermodesulfobacteriota); 9 of 12 orthologous groups present.

- MetL1, Aspartate kinase (COG0527; EC 2.7.2.4): LO777_RS16620 (WP_228854961.1, 464 aa)
- Asd, Aspartate-semialdehyde dehydrogenase (COG0136; EC 1.2.1.11): LO777_RS08780 (WP_228857119.1, 372 aa)
- DapA, 4-hydroxy-tetrahydrodipicolinate synthase (COG0329; EC 4.3.3.7): LO777_RS17895 (WP_228855191.1, 293 aa)
- DapB, 4-hydroxy-tetrahydrodipicolinate reductase (COG0289; EC 1.17.1.8): LO777_RS17900 (WP_228855192.1, 269 aa)
- AbgB, N-acetyldiaminopimelate deacetylase (COG1473; EC 3.5.1.47): LO777_RS13960 (WP_228854493.1, 387 aa)
- DapF, Diaminopimelate epimerase (COG0253; EC 5.1.1.7): LO777_RS17890 (WP_228855190.1, 278 aa)
- LysA, Diaminopimelate decarboxylase (COG0019; EC 4.1.1.20): LO777_RS03875 (WP_228856248.1, 419 aa)
- ARO8, 2-aminoadipate aminotransferase (COG1167; EC 2.6.1.39): LO777_RS10040 (WP_228853784.1, 392 aa)
- LysX, LysW-2-aminoadipate ligase (COG0189; EC 6.3.2.43): LO777_RS14080 (WP_228854516.1, 257 aa)
Not found in this genome: DapD (COG2171), Lys2b (COG3320), Saccharopine reductase (COG1748)
